A KEGG organism pathway
Organism: Oreochromis niloticus (Nile tilapia) (Eukaryotes > Animals > Fishes > other Teleostei)
The steps and any description are KEGG's general ones. This genome's genes are matched to them by orthology.

[Genes]
* tyro3 (100701770): LOW QUALITY PROTEIN: tyrosine-protein kinase receptor TYRO3 [K05116; EC 2.7.10.1]
* phb1 (100710653): prohibitin [K17080]

Name of this pathway: Virion - Flavivirus and Alphavirus - Oreochromis niloticus (Nile tilapia)
KEGG pathway onl03264
Class: Genetic Information Processing > Information processing in viruses
